Menaquinone biosynthesis in Actinobacillus delphinicola

Class: Quinol/quinone metabolism. Proteins placed by automatic annotation (unreviewed entries).

Sub-pathway: menaquinol from 1,4-dihydroxy-2-naphthoate
Step 1 of 2: 1,4-dihydroxy-2-naphthoate polyprenyltransferase (EC 2.5.1.74). Genes: menA (NCTC12871_01060, A0A448TUS2)
  an all-trans-polyprenyl diphosphate + 1,4-dihydroxy-2-naphthoate + H(+) = a 2-demethylmenaquinol + CO2 + diphosphate [RHEA:26478]
Step 2 of 2: demethylmenaquinone methyltransferase (EC 2.1.1.163); 2-methoxy-6-polyprenyl-1,4-benzoquinol methylase (EC 2.1.1.201). Genes: ubiE (NCTC12871_00307, A0A448TSC2)
  a 2-demethylmenaquinol + S-adenosyl-L-methionine = a menaquinol + S-adenosyl-L-homocysteine + H(+) [RHEA:42640]
  a 2-methoxy-6-(all-trans-polyprenyl)benzene-1,4-diol + S-adenosyl-L-methionine = a 5-methoxy-2-methyl-3-(all-trans-polyprenyl)benzene-1,4-diol + S-adenosyl-L-homocysteine + H(+) [RHEA:28286]

Not placed at a step:
Member: o-succinylbenzoate synthase (EC 4.2.1.113). Genes: menC (NCTC12871_01438, A0A448TVJ4)
  (1R,6R)-6-hydroxy-2-succinyl-cyclohexa-2,4-diene-1-carboxylate = 2-succinylbenzoate + H2O [RHEA:10196]
Member: isochorismate synthase (EC 5.4.4.2). Genes: menF (NCTC12871_01277, A0A448TV37)
  chorismate = isochorismate [RHEA:18985]
Member: 2-succinyl-5-enolpyruvyl-6-hydroxy-3-cyclohexene-1-carboxylic-acid synthase (EC 2.2.1.9). Genes: menD (NCTC12871_01278, A0A448TV35)
  isochorismate + 2-oxoglutarate + H(+) = 5-enolpyruvoyl-6-hydroxy-2-succinyl-cyclohex-3-ene-1-carboxylate + CO2 [RHEA:25593]
Member: 2-succinyl-6-hydroxy-2,4-cyclohexadiene-1-carboxylate synthase (EC 4.2.99.20). Genes: menH (NCTC12871_00402, A0A448TT59)
  5-enolpyruvoyl-6-hydroxy-2-succinyl-cyclohex-3-ene-1-carboxylate = (1R,6R)-6-hydroxy-2-succinyl-cyclohexa-2,4-diene-1-carboxylate + pyruvate [RHEA:25597]
Member: 1,4-dihydroxy-2-naphthoyl-CoA synthase (EC 4.1.3.36). Genes: menB (NCTC12871_01436, A0A448TVJ0)
  2-succinylbenzoyl-CoA + H(+) = 1,4-dihydroxy-2-naphthoyl-CoA + H2O [RHEA:26562]
